# RNA biosynthesis > RNA polymerase III-dependent transcription > TFIIIc transcription factor complex

Organism: Phyllostachys edulis
Source: MapMan bin assignment (PLAZA 5.0)

RNA biosynthesis > RNA polymerase III-dependent transcription > TFIIIc transcription factor complex > component TFC1/Tau95 (1):
- PH02Gene43251

RNA biosynthesis > RNA polymerase III-dependent transcription > TFIIIc transcription factor complex > component TFC2/YY1 (3):
PH02Gene31033, PH02Gene25752, PH02Gene07437

RNA biosynthesis > RNA polymerase III-dependent transcription > TFIIIc transcription factor complex > promotor-binding component TFC3 (3):
PH02Gene28839, PH02Gene45696, PH02Gene38739

RNA biosynthesis > RNA polymerase III-dependent transcription > TFIIIc transcription factor complex > component TFC4/Tau131 (2):
- PH02Gene39564
- PH02Gene30189

RNA biosynthesis > RNA polymerase III-dependent transcription > TFIIIc transcription factor complex > component TFC7/Tau55 (1):
PH02Gene09764

Identifier: 15.4.4
Parent bin: RNA biosynthesis > RNA polymerase III-dependent transcription
Child terms with annotated genes: RNA biosynthesis > RNA polymerase III-dependent transcription > TFIIIc transcription factor complex > component TFC1/Tau95 (1); RNA biosynthesis > RNA polymerase III-dependent transcription > TFIIIc transcription factor complex > component TFC2/YY1 (3); RNA biosynthesis > RNA polymerase III-dependent transcription > TFIIIc transcription factor complex > promotor-binding component TFC3 (3); RNA biosynthesis > RNA polymerase III-dependent transcription > TFIIIc transcription factor complex > component TFC4/Tau131 (2); RNA biosynthesis > RNA polymerase III-dependent transcription > TFIIIc transcription factor complex > component TFC7/Tau55 (1)
